Organism: Rubrivivax albus. Proteins placed by automatic annotation (unreviewed entries).

Member: acyl phosphate:glycerol-3-phosphate acyltransferase (EC 2.3.1.275). Genes: plsY (ENE75_04460, A0A3S2VZP7)
  an acyl phosphate + sn-glycerol 3-phosphate = a 1-acyl-sn-glycero-3-phosphate + phosphate [RHEA:34075]
Member: phosphate acyltransferase (EC 2.3.1.274). Genes: plsX (ENE75_20465, A0A3S2WSA5)
  a fatty acyl-[ACP] + phosphate = an acyl phosphate + holo-[ACP] [RHEA:42292]

Pathway: phospholipid metabolism (lipid metabolism) in Rubrivivax albus.
